Polyketide sugar unit biosynthesis - Methylobacterium oryzae
KEGG pathway mor00523
Organism: Methylobacterium oryzae (Prokaryotes > Bacteria > Alphaproteobacteria > Methylobacterium)
Genes are placed on KEGG's reference pathway by orthology. The organism may not use every step.
Class: Metabolism > Metabolism of terpenoids and polyketides

[dTDP-L-Rha biosynthesis, Glc-1P => dTDP-L-Rha (module M00793, complete in this genome)]
Step 1: D-Glucose 1-phosphate => dTDP-glucose. dTTP + D-Glucose 1-phosphate <=> Diphosphate + dTDP-glucose (R02328, EC 2.7.7.24). Catalysed by glucose-1-phosphate thymidylyltransferase: rfbA (MOC_2806).
Step 2: dTDP-glucose => dTDP-4-oxo-6-deoxy-D-glucose. dTDP-glucose <=> dTDP-4-oxo-6-deoxy-D-glucose + H2O (R06513, EC 4.2.1.46). Catalysed by dTDP-glucose 4,6-dehydratase: rfbB (MOC_2808).
Step 3: dTDP-4-oxo-6-deoxy-D-glucose <=> dTDP-4-dehydro-beta-L-rhamnose (R06514, EC 5.1.3.13). Catalysed by dTDP-4-dehydrorhamnose 3,5-epimerase: rfbC (MOC_2809).
Step 4: dTDP-4-dehydro-beta-L-rhamnose => dTDP-L-rhamnose. dTDP-L-rhamnose + NADP+ <=> dTDP-4-dehydro-beta-L-rhamnose + NADPH + H+ (R02777, EC 1.1.1.133). Catalysed by dTDP-4-dehydrorhamnose reductase: rfbD (MOC_2807).

[Compounds on the reference map, across all species]
D-Glucose 1-phosphate; dTDP-4-dehydro-beta-L-rhamnose; dTDP-glucose; dTDP-6-deoxy-beta-L-talose; dTDP-L-rhamnose; dTDP-4-amino-4,6-dideoxy-D-glucose; dTDP-D-glucuronate; dTDP-3,4-dioxo-2,6-dideoxy-D-glucose; dTDP-D-fucose; dTDP-4-dimethylamino-4,6-dideoxy-5-C-methyl-D-allose; dTDP-4-oxo-5-C-methyl-L-rhamnose; dTDP-4-amino-4,6-dideoxy-5-C-methyl-D-allose; dTDP-4-oxo-6-deoxy-D-glucose; dTDP-3-oxo-6-deoxy-D-glucose; dTDP-3-oxo-4,6-dideoxy-D-glucose; dTDP-3-amino-3,4,6-trideoxy-D-glucose; dTDP-D-desosamine; dTDP-6-deoxy-D-allose; dTDP-3-methyl-4-oxo-2,6-dideoxy-L-allose; dTDP-L-mycarose; Maltol; dTDP-L-megosamine; dTDP-L-olivose; dTDP-L-oleandrose; dTDP-4-oxo-2,6-dideoxy-D-glucose; dTDP-3-amino-3,6-dideoxy-D-glucose; dTDP-4-oxo-6-deoxy-D-allose; dTDP-4-oxo-2,6-dideoxy-L-mannose; dTDP-4-oxo-2,6-dideoxy-D-allose; dTDP-D-mycaminose; dTDP-3-amino-2,3,6-trideoxy-4-keto-D-glucose; dTDP-5-dimethyl-L-lyxose; dTDP-3-oxo-2,6-dideoxy-D-glucose; dTDP-2,6-dideoxy-D-kanosamine; dTDP-D-angolosamine; dTDP-4-oxo-2,3,6-trideoxy-D-glucose; dTDP-4-amino-2,3,4,6-tetradeoxy-D-glucose; dTDP-D-forosamine; dTDP-3-methyl-4-oxo-2,6-dideoxy-D-glucose; dTDP-3-amino-3,6-dideoxy-alpha-D-galactopyranose; dTDP-3-dimethylamino-3,6-dideoxy-alpha-D-galactopyranose; dTDP-3-dehydro-6-deoxy-alpha-D-galactopyranose; dTDP-3-acetamido-3,6-dideoxy-alpha-D-galactopyranose; dTDP-alpha-D-fucofuranose; dTDP-3-O-methyl-4-oxo-2,6-dideoxy-L-mannose; dTDP-3-N,N-dimethylamino-2,3,6-trideoxy-4-keto-D-glucose; dTDP-3-N,N-dimethylamino-4-oxo-2,3,6-trideoxy-L-allose; dTDP-4-hydroxyamino-4,6-dideoxy-alpha-D-glucose; dTDP-4-deoxy-4-thio-alpha-D-digitoxose; dTDP-3-O-methyl-beta-L-rhamnose; dTDP-4-oxo-alpha-D-xylose; dTDP-4-oxo-2-deoxy-alpha-D-pentos-2-ene; dTDP-4-oxo-2-deoxy-beta-L-xylose; dTDP-4-amino-2,4-dideoxy-beta-L-xylose; dTDP-4-methylamino-2,4-dideoxy-beta-L-xylose; dTDP-4-ethylamino-3-O-methyl-2,4-dideoxy-L-threo-pentopyranose; dTDP-3-methyl-4-oxo-alpha-D-ribopyranose; dTDP-madurosamine

[Modules complete in this genome]
- dTDP-L-Rha biosynthesis, Glc-1P => dTDP-L-Rha (M00793)

[Related pathways]
- Novobiocin biosynthesis; Amino sugar and nucleotide sugar metabolism; Streptomycin biosynthesis
